Tricarboxylic acid cycle in Micromonospora violae

Class: Carbohydrate metabolism. Proteins placed by automatic annotation (unreviewed entries).

Sub-pathway: (S)-malate from fumarate
Step 1 of 1: fumarate hydratase (EC 4.2.1.2). Genes: fumC (EV382_4748, A0A4Q7UNV3)
  (S)-malate = fumarate + H2O [RHEA:12460]

Sub-pathway: isocitrate from oxaloacetate
Step 1 of 2: citrate synthase (unknown stereospecificity) (EC 2.3.3.16); citrate (Si)-synthase (EC 2.3.3.1). Genes: EV382_1419 (A0A4Q7UAT7)
  oxaloacetate + acetyl-CoA + H2O = citrate + CoA + H(+) [RHEA:16845]
Step 2 of 2: aconitate hydratase (EC 4.2.1.3). Genes: EV382_3128 (A0A4Q7UF07)
  citrate = D-threo-isocitrate [RHEA:10336]

Sub-pathway: succinyl-CoA from 2-oxoglutarate (dehydrogenase route)
Step 1 of 1: dihydrolipoyllysine-residue succinyltransferase (EC 2.3.1.61); oxoglutarate dehydrogenase (succinyl-transferring) (EC 1.2.4.2). Genes: EV382_4116 (A0A4Q7UIX1)
  N(6)-[(R)-dihydrolipoyl]-L-lysyl-[protein] + succinyl-CoA = N(6)-[(R)-S(8)-succinyldihydrolipoyl]-L-lysyl-[protein] + CoA [RHEA:15213]
  N(6)-[(R)-lipoyl]-L-lysyl-[protein] + 2-oxoglutarate + H(+) = N(6)-[(R)-S(8)-succinyldihydrolipoyl]-L-lysyl-[protein] + CO2 [RHEA:12188]

Sub-pathway: succinate from succinyl-CoA (ligase route)
Step 1 of 1: succinate--CoA ligase (ADP-forming) (EC 6.2.1.5); succinate--CoA ligase (GDP-forming) (EC 6.2.1.4). Genes: sucC (EV382_4294, A0A4Q7UJD3), sucD (EV382_4293, A0A4Q7UMV4)
  succinate + ATP + CoA = succinyl-CoA + ADP + phosphate [RHEA:17661]
  GTP + succinate + CoA = succinyl-CoA + GDP + phosphate [RHEA:22120]

Not placed at a step:
Other members. Genes: EV382_2115 (A0A4Q7UH83), EV382_5597 (A0A4Q7UP23)
